A KEGG organism pathway
Organism: Rhipicephalus sanguineus (brown dog tick) (Eukaryotes > Animals > other Arthropods > Chelicerates)
Projected from a reference pathway through KEGG orthologs, so not all of it need apply to this organism.

## Genes
- 119379216: collagen alpha-1(V) chain [K19721]
- 119394579: collagen alpha-1(II) chain [K19721]
- 119407179: collagen alpha-3(IX) chain [K08131]
- Tsp (119402110): cartilage oligomeric matrix protein [K04659]
- 119387301: LOW QUALITY PROTEIN: fibrillin-2-like [K23342]
- Col4a1 (119397255): collagen alpha-2(IV) chain [K06237]
- 119397272: LOW QUALITY PROTEIN: collagen alpha-2(IV) chain-like [K06237]
- 119397688: fibulin-1 [K17307]
- 119400523: nidogen [K06826]
- 119383636: syndecan [K16336]
- 119383637: syndecan-like [K16336]
- 119406743: agrin [K06254]
- wb (119407300): laminin subunit alpha-1 [K05637]
- 119387982: integrin alpha-9 [K06585]
- 119387980: integrin alpha-11 isoform X1 [K06487]
- mys (119387003): integrin beta-PS [K05719]
- rhea (119394536): talin-2 [K06271]
- Vinc (119405277): vinculin isoform X1 [K05700]
- 119387909: actin-5C [K05692]
- 119400476: actin, clone 403 [K05692]
- Dg (119395753): dystroglycan 1 [K06265]
- Scgalpha (119379102): epsilon-sarcoglycan isoform X1 [K27061]
- Scgbeta (119382578): beta-sarcoglycan [K12566]
- 119385273: zeta-sarcoglycan-like [K12563]
- 119385274: zeta-sarcoglycan [K12563]
- 119386375: zeta-sarcoglycan-like [K12563]
- 119388376: zeta-sarcoglycan [K12563]
- 119375551: uncharacterized protein LOC119375551 [K22194]
- Syn1 (119403141): beta-1-syntrophin [K24064]
- Atpalpha (119394018): sodium/potassium-transporting ATPase subunit alpha isoform X1 [K01539; EC 7.2.2.13]
- nrv3 (119378067): sodium/potassium-transporting ATPase subunit beta [K01540]
- 119382536: uncharacterized protein LOC119382536 [K01540]
- 119382537: uncharacterized protein LOC119382537 [K01540]
- 119383078: sodium/potassium-transporting ATPase subunit beta-2-like [K01540]
- alpha-Spec (119400763): spectrin alpha chain isoform X3 [K06114]
- kst (119375492): spectrin beta chain, non-erythrocytic 2 isoform X1 [K06115]
- beta-Spec (119375625): spectrin beta chain isoform X1 [K06115]
- 119382345: cysteine and glycine-rich protein 1 [K09377]
- Mlp60A (119384098): muscle LIM protein 1 [K09377]
- Mhc (119399538): myosin heavy chain, muscle-like isoform X1 [K17751]
- zip (119400136): myosin heavy chain, non-muscle isoform X1 [K10352]
- 119379234: myosin regulatory light polypeptide 9 [K12755]
- 119379236: myosin regulatory light chain 12B [K12755]
- TpnT (119383407): troponin T, skeletal muscle isoform X1 [K12046]
- Tm1 (119387740): tropomyosin isoform X1 [K10373]
- 119379038: titin [K12567; EC 2.7.11.1]
- cpa (119407159): F-actin-capping protein subunit alpha [K10364]
- cpb (119389926): F-actin-capping protein subunit beta [K10365]
- 119396421: PDZ and LIM domain protein Zasp isoform X1 [K19867]
- tmod (119394144): uncharacterized protein LOC119394144 [K10370]
- Frl (119387794): formin-like protein isoform X1 [K23957]
- 119381089: inverted formin-2 [K23958]
- 119382796: inverted formin-2 [K23958]
- DAAM (119401536): LOW QUALITY PROTEIN: disheveled-associated activator of morphogenesis 1-like [K04512]
- dia (119383470): LOW QUALITY PROTEIN: protein diaphanous-like [K05745]
- 119374165: protein cappuccino [K02184]
- 119377700: LOW QUALITY PROTEIN: formin-2-like [K02184]
- Eno (119389844): enolase [K01689; EC 4.2.1.11]
- 119406177: ankyrin-2 isoform X1 [K09255]
- 119393392: AMP deaminase 2 isoform X2 [K01490; EC 3.5.4.6]
- 119375116: delta(14)-sterol reductase TM7SF2 isoform X1 [K19532; EC 1.3.1.70]
- 119388008: lamin Dm0 [K07611]

The pathway described above: Cytoskeleton in muscle cells - Rhipicephalus sanguineus (brown dog tick)
KEGG pathway rsan04820
Class: Cellular Processes > Cell motility
